Lanosterol biosynthesis in Aspergillus tanneri

Class: Terpene metabolism. Proteins placed by automatic annotation (unreviewed entries).

Sub-pathway: lanosterol from farnesyl diphosphate
Step 1 of 3: squalene synthase (EC 2.5.1.21). Genes: EYZ11_000417 (A0A4S3JX44)
  2 (2E,6E)-farnesyl diphosphate + NADH + H(+) = squalene + 2 diphosphate + NAD(+) [RHEA:32299]
  2 (2E,6E)-farnesyl diphosphate + NADPH + H(+) = squalene + 2 diphosphate + NADP(+) [RHEA:32295]
Step 2 of 3: squalene monooxygenase (EC 1.14.14.17). Genes: EYZ11_013560 (A0A4V3UME3)
  squalene + reduced [NADPH--hemoprotein reductase] + O2 = (S)-2,3-epoxysqualene + oxidized [NADPH--hemoprotein reductase] + H2O + H(+) [RHEA:25282]
